Selenocysteinyl-tRNA(Sec) biosynthesis in Caldithrix abyssi DSM 13497

Class: Aminoacyl-tRNA biosynthesis. Proteins placed by automatic annotation (unreviewed entries).

Sub-pathway: L-seryl-tRNA(Sec) from L-serine and tRNA(Sec)
Step 1 of 1: serine--tRNA ligase (EC 6.1.1.11). Genes: serS (Calab_1955, H1XU79)
  tRNA(Ser) + L-serine + ATP = L-seryl-tRNA(Ser) + AMP + diphosphate + H(+) [RHEA:12292]
  tRNA(Sec) + L-serine + ATP = L-seryl-tRNA(Sec) + AMP + diphosphate + H(+) [RHEA:42580]

Sub-pathway: selenocysteinyl-tRNA(Sec) from L-seryl-tRNA(Sec) (bacterial route)
Step 1 of 1: L-seryl-tRNA(Sec) selenium transferase (EC 2.9.1.1). Genes: selA (Calab_2816, H1XRE2)
  L-seryl-tRNA(Sec) + selenophosphate + H(+) = L-selenocysteinyl-tRNA(Sec) + phosphate [RHEA:22728]
